MapMan bin: Nucleotide metabolism > deoxynucleotides > biosynthesis > thymidylate synthase
Species: Schrenkiella parvula
Database: MapMan bin assignment (PLAZA 5.0)
Identifier: 6.3.1.2
Parent bin: Nucleotide metabolism > deoxynucleotides > biosynthesis

Genes assigned to this bin (3):
- Sp3g29600
- Sp4g00710
- Sp7g32360
